Lipoprotein biosynthesis (signal peptide cleavage) in Melghirimyces profundicolus

Class: Protein modification. Proteins placed by automatic annotation (unreviewed entries).

Other members. Genes: lspA (C8P63_13217, A0A2T6B7C3)
